Thiamine diphosphate biosynthesis in Suricata suricatta

Class: Cofactor biosynthesis. Proteins placed by automatic annotation (unreviewed entries).

Sub-pathway: thiamine diphosphate from thiamine
Step 1 of 1. Genes: TPK1 (A0A673SN74)
  thiamine + UTP = thiamine diphosphate + UMP + H(+) [RHEA:79423]

Not placed at a step:
Other members. Genes: TPK1 (A0A673SU53)
